Mycolic acid biosynthesis - Lactiplantibacillus brownii
KEGG pathway lbs00074
Organism: Lactiplantibacillus brownii (Prokaryotes > Bacteria > Bacilli > Lactiplantibacillus)
The steps and any description are KEGG's general ones. This genome's genes are matched to them by orthology.
Only part of this genome's gene assignments is listed here.
Class: Metabolism > Lipid metabolism

Reactions
Apo-[acyl-carrier protein] => Acyl-carrier protein. CoA + Apo-[acyl-carrier protein] <=> Adenosine 3',5'-bisphosphate + Acyl-carrier protein (R01625, EC 2.7.8.7). Catalysed by holo-[acyl-carrier protein] synthase: acpS (MH1LPH_04090).
